Organism: Hymenobacter setariae. Proteins placed by automatic annotation (unreviewed entries).

Sub-pathway: XMP from IMP
Step 1 of 1: IMP dehydrogenase (EC 1.1.1.205). Genes: guaB (FNT36_09995, A0A558BYZ8)
  IMP + NAD(+) + H2O = XMP + NADH + H(+) [RHEA:11708]

Pathway: XMP biosynthesis via de novo pathway (purine metabolism) in Hymenobacter setariae.
